Organism: Amblyomma americanum. Proteins placed by automatic annotation (unreviewed entries).

Other members. Genes: B5M794, A0A0C9R0Z6, A0A0C9RSW7, A0A0C9RTT5, A0A0C9RUZ3, A0A0C9SC38, A0A0C9SE45, A0A0C9SE96

Pathway: protein ubiquitination (protein modification) in Amblyomma americanum.
